Cyclic 2,3-diphosphoglycerate biosynthesis in Thermococcus eurythermalis

Class: Thermoadapter biosynthesis. Proteins placed by automatic annotation (unreviewed entries).

Sub-pathway: cyclic 2,3-diphosphoglycerate from 2-phospho-D-glycerate
Step 1 of 2: 2-phosphoglycerate kinase (EC 2.7.2.16). Genes: pgk2 (TEU_10720, A0A097QWC0)
  (2R)-2-phosphoglycerate + ATP = (2R)-2,3-bisphosphoglycerate + ADP + H(+) [RHEA:42408]
